# Benzoate degradation - Paenibacillus terrae
KEGG pathway pta00362
Organism: Paenibacillus terrae (Prokaryotes > Bacteria > Bacilli > Paenibacillus)
Derived from the reference map by orthology, which does not show that the pathway is active here.
Class: Metabolism > Xenobiotics biodegradation and metabolism

Reactions:
* Catechol => 2-Hydroxymuconate semialdehyde. Catechol + Oxygen <=> 2-Hydroxymuconate semialdehyde (R00816, EC 1.13.11.2). Catalysed by catechol 2,3-dioxygenase: HPL003_20810.
* 2-Carboxy-2,5-dihydro-5-oxofuran-2-acetate <=> 2-Oxo-2,3-dihydrofuran-5-acetate. 2-Carboxy-2,5-dihydro-5-oxofuran-2-acetate <=> 2-Oxo-2,3-dihydrofuran-5-acetate + CO2 (R03470, EC 4.1.1.44). Catalysed by 4-carboxymuconolactone decarboxylase: HPL003_16560.
* (S)-3-Hydroxybutanoyl-CoA => Acetoacetyl-CoA. (S)-3-Hydroxybutanoyl-CoA + NADP+ <=> Acetoacetyl-CoA + NADPH + H+ (R01976, EC 1.1.1.157). Catalysed by 3-hydroxybutyryl-CoA dehydrogenase: HPL003_23185.
* Acetoacetyl-CoA => Acetyl-CoA. 2 Acetyl-CoA <=> CoA + Acetoacetyl-CoA (R00238, EC 2.3.1.9). Catalysed by acetyl-CoA C-acetyltransferase: HPL003_14120.
* 3-Sulfocatechol => 2-Hydroxymuconate. 3-Sulfocatechol + Oxygen + H2O <=> 2-Hydroxymuconate + Sulfite (R07795, EC 1.13.11.2). Catalysed by catechol 2,3-dioxygenase: HPL003_20810.
